O-Antigen nucleotide sugar biosynthesis - Psychroserpens ponticola
KEGG pathway ppon00541
Organism: Psychroserpens ponticola (Prokaryotes > Bacteria > Bacteroidota > Psychroserpens)
Projected from a reference pathway through KEGG orthologs, so not all of it need apply to this organism.
Class: Metabolism > Glycan biosynthesis and metabolism

## CMP-KDO biosynthesis, ribulose-5P => CMP-KDO (module M00063, complete in this genome)
(1) D-Ribulose 5-phosphate <=> D-Arabinose 5-phosphate. D-Arabinose 5-phosphate <=> D-Ribulose 5-phosphate (R01530, EC 5.3.1.13). Catalysed by arabinose-5-phosphate isomerase: MUN68_003455.
(2) D-Arabinose 5-phosphate => 3-Deoxy-D-manno-octulosonate 8-phosphate. 3-Deoxy-D-manno-octulosonate 8-phosphate + Orthophosphate <=> Phosphoenolpyruvate + D-Arabinose 5-phosphate + H2O (R03254, EC 2.5.1.55). Catalysed by 2-dehydro-3-deoxyphosphooctonate aldolase (KDO 8-P synthase): kdsA (MUN68_012315).
(3) 3-Deoxy-D-manno-octulosonate 8-phosphate => 3-Deoxy-D-manno-octulosonate. 3-Deoxy-D-manno-octulosonate 8-phosphate + H2O <=> 3-Deoxy-D-manno-octulosonate + Orthophosphate (R03350, EC 3.1.3.45). Catalysed by 3-deoxy-D-manno-octulosonate 8-phosphate phosphatase (KDO 8-P phosphatase): MUN68_004905.
(4) 3-Deoxy-D-manno-octulosonate => CMP-3-deoxy-D-manno-octulosonate. CTP + 3-Deoxy-D-manno-octulosonate <=> Diphosphate + CMP-3-deoxy-D-manno-octulosonate (R03351, EC 2.7.7.38). Catalysed by 3-deoxy-manno-octulosonate cytidylyltransferase (CMP-KDO synthetase): kdsB (MUN68_006185).

## dTDP-L-Rha biosynthesis, Glc-1P => dTDP-L-Rha (module M00793, complete in this genome)
(1) D-Glucose 1-phosphate => dTDP-glucose. dTTP + D-Glucose 1-phosphate <=> Diphosphate + dTDP-glucose (R02328, EC 2.7.7.24). Catalysed by glucose-1-phosphate thymidylyltransferase: rfbA (MUN68_013845), MUN68_016300.
(2) dTDP-glucose => dTDP-4-oxo-6-deoxy-D-glucose. dTDP-glucose <=> dTDP-4-oxo-6-deoxy-D-glucose + H2O (R06513, EC 4.2.1.46). Catalysed by dTDP-glucose 4,6-dehydratase: rfbB (MUN68_013850), MUN68_016430.
(3) dTDP-4-oxo-6-deoxy-D-glucose <=> dTDP-4-dehydro-beta-L-rhamnose (R06514, EC 5.1.3.13). Catalysed by dTDP-4-dehydrorhamnose 3,5-epimerase: rfbC (MUN68_016530).
(4) dTDP-4-dehydro-beta-L-rhamnose => dTDP-L-rhamnose. dTDP-L-rhamnose + NADP+ <=> dTDP-4-dehydro-beta-L-rhamnose + NADPH + H+ (R02777, EC 1.1.1.133). Catalysed by dTDP-4-dehydrorhamnose reductase: rfbD (MUN68_016525).

## UDP-GalNAcA biosynthesis, UDP-GlcNAc => UDP-GalNAcA (module M01036, complete in this genome)
(1) UDP-N-acetyl-alpha-D-glucosamine => UDP-N-acetyl-2-amino-2-deoxy-D-glucuronate. UDP-N-acetyl-alpha-D-glucosamine + 2 NAD+ + H2O <=> UDP-N-acetyl-2-amino-2-deoxy-D-glucuronate + 2 NADH + 2 H+ (R00421, EC 1.1.1.136). Catalysed by UDP-N-acetyl-D-glucosamine/UDP-N-acetyl-D-galactosamine dehydrogenase: MUN68_003225.
(2) UDP-N-acetyl-2-amino-2-deoxy-D-glucuronate <=> UDP-N-acetyl-D-galactosaminuronic acid (R08706, EC 5.1.3.45). Catalysed by UDP-N-acetylglucosamine/UDP-N-acetyl-alpha-D-glucosaminouronate 4-epimerase: MUN68_003230.
(3) From the substrate of step 1: UDP-N-acetyl-alpha-D-glucosamine <=> UDP-N-acetyl-D-galactosamine (R00418, EC 5.1.3.7). Catalysed by UDP-N-acetylglucosamine/UDP-N-acetyl-alpha-D-glucosaminouronate 4-epimerase: MUN68_003230.
(4) UDP-N-acetyl-D-galactosamine => UDP-N-acetyl-D-galactosaminuronic acid. UDP-N-acetyl-D-galactosamine + 2 NAD+ + H2O <=> UDP-N-acetyl-D-galactosaminuronic acid + 2 NADH + 2 H+ (R06894, EC 1.1.1.-). Catalysed by UDP-N-acetyl-D-glucosamine/UDP-N-acetyl-D-galactosamine dehydrogenase: MUN68_003225.

## Further reactions
- UDP-glucose => UDP-glucuronate. UDP-glucose + H2O + 2 NAD+ <=> UDP-glucuronate + 2 NADH + 2 H+ (R00286, EC 1.1.1.22). Catalysed by UDPglucose 6-dehydrogenase: MUN68_016435.
- UDP-2-acetamido-2-deoxy-alpha-D-ribo-hex-3-uluronate => UDP-2-acetamido-3-amino-2,3-dideoxy-alpha-D-glucuronate. UDP-2-acetamido-2-deoxy-alpha-D-ribo-hex-3-uluronate + L-Glutamate <=> UDP-2-acetamido-3-amino-2,3-dideoxy-alpha-D-glucuronate + 2-Oxoglutarate (R10141, EC 2.6.1.98). Catalysed by UDP-2-acetamido-2-deoxy-ribo-hexuluronate aminotransferase: MUN68_001090.
- dTDP-4-oxo-6-deoxy-D-glucose => dTDP-4-amino-4,6-dideoxy-D-galactose. dTDP-4-amino-4,6-dideoxy-D-galactose + 2-Oxoglutarate <=> dTDP-4-oxo-6-deoxy-D-glucose + L-Glutamate (R04438, EC 2.6.1.59). Catalysed by dTDP-4-amino-4,6-dideoxygalactose transaminase: rffA (MUN68_003270).
- UDP-N-acetyl-alpha-D-glucosamine <=> UDP-N-acetyl-D-mannosamine (R00420, EC 5.1.3.14). Catalysed by UDP-N-acetylglucosamine 2-epimerase (non-hydrolysing): wecB (MUN68_013750).
- D-Mannose 1-phosphate <=> GDP-mannose. GTP + D-Mannose 1-phosphate <=> Diphosphate + GDP-mannose (R00885, EC 2.7.7.13). Catalysed by mannose-1-phosphate guanylyltransferase: MUN68_013110.

## Compounds on the reference map, across all species
UDP-glucose; UDP-N-acetyl-alpha-D-glucosamine; GDP-mannose; D-Glucose 1-phosphate; CMP-N-acetylneuraminate; UDP-glucuronate; D-Ribulose 5-phosphate; UDP-N-acetyl-D-galactosamine; N-Acetylneuraminate; D-Mannose 6-phosphate; GDP-L-fucose; CDP-glucose; D-Mannose 1-phosphate; N-Acetyl-D-mannosamine; dTDP-4-dehydro-beta-L-rhamnose; dTDP-glucose; Ferricytochrome b5; Ferrocytochrome b5; D-Arabinose 5-phosphate; UDP-N-acetyl-D-mannosamine; 3-Deoxy-D-manno-octulosonate; CDP-4-dehydro-6-deoxy-D-glucose; GDP-4-dehydro-6-deoxy-D-mannose; CDP-abequose; UDP-L-rhamnose; UDP-L-iduronate; GDP-6-deoxy-D-talose; GDP-6-deoxy-D-mannose; dTDP-6-deoxy-beta-L-talose; dTDP-L-rhamnose; N-Glycoloyl-neuraminate; CDP-3,6-dideoxy-D-glucose; CDP-3,6-dideoxy-D-mannose; CMP-N-glycoloylneuraminate; UDP-4-dehydro-6-deoxy-D-glucose; CMP-3-deoxy-D-manno-octulosonate; N-Acetyl-D-mannosamine 6-phosphate; dTDP-4-amino-4,6-dideoxy-D-glucose; CDP-4-dehydro-3,6-dideoxy-D-glucose; dTDP-4-amino-4,6-dideoxy-D-galactose; 3-Deoxy-D-manno-octulosonate 8-phosphate; N-Acetyl-alpha-D-glucosamine 1-phosphate; UDP-N-acetyl-2-amino-2-deoxy-D-glucuronate; UDP-2-acetamido-4-dehydro-2,6-dideoxyglucose; UDP-2-acetamido-4-amino-2,4,6-trideoxy-alpha-D-glucose; Sedoheptulose 7-phosphate; dTDP-4-acetamido-4,6-dideoxy-D-glucose; UDP-N-acetyl-D-mannosaminouronate; N-Acetylneuraminate 9-phosphate; ADP-D-glycero-beta-D-manno-heptose; ADP-L-glycero-beta-D-manno-heptose; dTDP-D-fucose; D-glycero-beta-D-manno-Heptose 7-phosphate; D-glycero-beta-D-manno-Heptose 1-phosphate; D-glycero-beta-D-manno-Heptose 1,7-bisphosphate; dTDP-4-oxo-6-deoxy-D-glucose; dTDP-3-oxo-6-deoxy-D-glucose; dTDP-3-amino-3,6-dideoxy-D-glucose; UDP-N-acetyl-D-galactosaminuronic acid; UDP-L-Ara4N; UDP-L-Ara4FN; UDP-L-Ara4O; Undecaprenyl phosphate alpha-L-Ara4FN; Undecaprenyl phosphate alpha-L-Ara4N; CDP-4-dehydro-3,6-dideoxy-D-glucose epimer; CDP-ascarylose; UDP-4-keto-rhamnose; UDP-2,3-diacetamido-2,3-dideoxy-alpha-D-glucuronate; UDP-2,3-diacetamido-2,3-dideoxy-alpha-D-mannuronate; UDP-2-acetamido-2,6-dideoxy-beta-L-arabino-hexos-4-ulose; D-glycero-alpha-D-manno-Heptose 7-phosphate; D-glycero-alpha-D-manno-Heptose 1,7-bisphosphate; D-glycero-alpha-D-manno-Heptose 1-phosphate; GDP-D-glycero-alpha-D-manno-heptose; dTDP-3-amino-3,6-dideoxy-alpha-D-galactopyranose; dTDP-3-dehydro-6-deoxy-alpha-D-galactopyranose; UDP-4-amino-4,6-dideoxy-N-acetyl-beta-L-altrosamine; UDP-2,4-bis(acetamido)-2,4,6-trideoxy-beta-L-altropyranose; 2,4-Bis(acetamido)-2,4,6-trideoxy-beta-L-altropyranose; Pseudaminic acid; CMP-pseudaminic acid; dTDP-3-acetamido-3,6-dideoxy-alpha-D-galactopyranose; UDP-N,N'-diacetylbacillosamine; UDP-2-acetamido-3-amino-2,3-dideoxy-alpha-D-glucuronate; UDP-2-acetamido-2-deoxy-alpha-D-ribo-hex-3-uluronate; dTDP-4-acetamido-4,6-dideoxy-alpha-D-galactose; N,N'-Diacetyllegionaminate; CMP-N,N'-diacetyllegionaminate; 2,4-Diacetamido-2,4,6-trideoxy-D-mannopyranose; GDP-4-dehydro-3,6-dideoxy-alpha-D-mannose; GDP-beta-L-colitose; GDP-4-amino-4,6-dideoxy-alpha-D-mannose; GDP-4-acetamido-4,6-dideoxy-alpha-D-mannose; dTDP-alpha-D-fucofuranose; UDP-2-acetamido-2,6-dideoxy-beta-L-talose; UDP-2-acetamido-2,6-dideoxy-beta-L-lyxo-4-hexulose; UDP-N-acetyl-beta-L-fucosamine; 3-Deoxy-D-glycero-D-galacto-non-2-ulopyranosonate; 3-Deoxy-D-glycero-D-galacto-non-2-ulopyranosonate 9-phosphate; CMP-3-deoxy-D-glycero-D-galacto-non-2-ulopyranosonate; UDP-2-acetamido-2-deoxy-alpha-D-galacturonamide; UDP-2,3-dideoxy-2-acetamido-3-acetamidino-alpha-D-mannuronic acid; UDP-2-acetamido-4-(D-alanylamino)-2,4,6-trideoxy-alpha-D-glucopyranose; UDP-2-acetamido-4-(D-alanylamino)-2,4,6-trideoxy-alpha-D-mannopyranose; 2-Acetamido-4-(D-alanylamino)-2,4,6-trideoxy-D-mannopyranose; 5-N-Acetyl-7-N-(D-alanyl)-legionaminic acid; CMP-5-N-acetyl-7-N-(D-alanyl)-legionaminic acid; UDP-2,4-diacetamido-2,4,6-trideoxy-beta-L-idose; UDP-2,4-diacetamido-2,4,6-trideoxy-beta-L-gulose; 2,4-Diacetamido-2,4,6-trideoxy-beta-L-gulose; 5,7-Diacetamido-3,5,7,9-tetradeoxy-L-glycero-D-galacto-non-2-ulosonic acid; CMP-5,7-diacetamido-3,5,7,9-tetradeoxy-L-glycero-D-galacto-non-2-ulosonic acid; dTDP-3-acetamido-3,6-dideoxy-alpha-D-glucose; UDP-2-acetamido-2,6-dideoxy-alpha-D-galactose; UDP-2-acetamido-2,6-dideoxy-alpha-D-glucose; UDP-2,6-dideoxy-2-acetamidino-beta-L-galactose; UDP-4-amino-4,6-dideoxy-N-acetyl-beta-L-idosamine; GDP-N-formyl-alpha-D-perosamine; UDP-2-acetamido-4-amino-2,4,6-trideoxy-D-galactose; UDP-2-acetamido-2-deoxy-L-altruronic acid; UDP-N-acetyl-alpha-D-xylosamine; UDP-yelosamine

## Modules complete in this genome
- CMP-KDO biosynthesis, ribulose-5P => CMP-KDO (M00063)
- dTDP-L-Rha biosynthesis, Glc-1P => dTDP-L-Rha (M00793)
- UDP-GalNAcA biosynthesis, UDP-GlcNAc => UDP-GalNAcA (M01036)

## Related pathways
- Pentose phosphate pathway; Fructose and mannose metabolism; Amino sugar and nucleotide sugar metabolism; Lipopolysaccharide biosynthesis
